Reactions with no subsystem in Lysinibacillus sphaericus OT4b25
Subsystem of AGORA2 Lysinibacillus sphaericus OT4b25, a genome-scale metabolic model of Lysinibacillus sphaericus OT4b25, version 2.01. It holds 1 reaction.

1. bio1
   0.0030965 10-Formyltetrahydrofolate + 0.0030965 2-Demethylmenaquinone 8 + 0.0030965 5-Methyltetrahydrofolate + 0.0030965 acyl carrier protein + 0.025011 Peptidoglycan polymer (n subunits) + 0.0030965 Adenosylcobalamin + 0.42793 L-alanine + 0.0030965 S-Adenosyl-L-methionine + 0.2467 L-arginine + 0.20083 L-asparagine + 0.20083 L-aspartate + 40.1102 ATP + 0.0030965 calcium(2+) + 0.0030965 Chloride + 0.010648 cardiolipin (tetraoctadecanoyl, n-C18:0) + 0.010648 cardiolipin (14-methyl-hexadecanoyl, anteiso-C17) + 0.010648 cardiolipin (15-methyl-hexadecanoyl, iso-C17) + 0.0030965 CoA + 0.0030965 Co2+ + 0.084104 CTP + 0.0030965 Cu2+ + 0.076147 L-cysteine + 0.02014 dATP + 0.011906 dCTP + 0.011906 dGTP + DNA replication + 0.02014 dTTP + 0.0030965 FAD + 0.0030965 Fe2+ + 0.0030965 Fe3+ + 0.21909 L-glutamine + 0.21909 L-glutamate + 0.50987 Glycine + 0.001806 glycerol teichoic acid (n=45), linked, unsubstituted + 0.001806 glycerol teichoic acid (n=45), linked, D-ala substituted + 0.001806 glycerol teichoic acid (n=45), linked, glucose substituted + 0.0030965 Reduced glutathione + 0.13541 GTP + 35.5403 H2O + 0.079264 L-histidine + 0.2418 L-isoleucine + 0.0030965 potassium + 0.37539 L-leucine + 0.28544 L-lysine + 0.1278 L-methionine + 0.0030965 magnesium + 0.0030965 Mn2+ + 0.0030965 Menaquinone 8 + 0.0030965 NAD+ + 0.0030965 NADP+ + 0.010648 phosphatidylethanolamine (dioctadecanoyl, n-C18:0) + 0.010648 Phosphatidylethanolamine (14-methyl-hexadecanoyl, anteiso-C17) + 0.010648 Phosphatidylethanolamine (15-methyl-hexadecanoyl, iso-C17) + 0.010648 Phosphatidylglycerol (dioctadecanoyl, n-C18:0) + 0.010648 Phosphatidylglycerol (14-methyl-hexadecanoyl, anteiso-C17) + 0.010648 Phosphatidylglycerol (15-methyl-hexadecanoyl, iso-C17) + 0.15452 L-phenylalanine + 0.0030965 Protoheme + 0.18435 L-proline + Protein biosynthesis + 0.0030965 Putrescine + 0.0030965 Pyridoxal 5-phosphate + 0.0030965 Ubiquinone-8 + 0.0030965 Riboflavin + RNA transcription + 0.17946 L-serine + 0.0030965 Siroheme + 0.0030965 sulfate + 0.0030965 Spermidine + 0.001885 minor teichoic acid (acetylgalactosamine glucose phosphate, n=30) + 0.0030965 5,6,7,8-Tetrahydrofolate + 0.0030965 Thiamine diphosphate + 0.21107 L-threonine + 0.047202 L-tryptophan + 0.12068 L-tyrosine + 0.025011 Undecaprenyl diphosphate + 0.090832 UTP + 0.35223 L-valine + 0.0030965 Zinc -> 0.025011 Peptidoglycan polymer (n-1 subunits) + 40 ADP + 0.0030965 apoprotein + Produced biomass + 0.0030965 Cobinamide + 0.0030965 5,6-Dimethylbenzimidazole + 40 H+ + 39.9969 phosphate + 0.48461 Diphosphate  (cytoplasm)